Chorismate biosynthesis in Ferrimonas marina

Class: Metabolic intermediate biosynthesis. Proteins placed by automatic annotation (unreviewed entries).

Sub-pathway: chorismate from D-erythrose 4-phosphate and phosphoenolpyruvate
Step 1 of 7: 3-deoxy-7-phosphoheptulonate synthase (EC 2.5.1.54). Genes: SAMN02745129_1272 (A0A1M5P2Z4), SAMN02745129_4264 (A0A1M5YHP4), SAMN02745129_0546 (A0A1M5ZTD2)
  D-erythrose 4-phosphate + phosphoenolpyruvate + H2O = 7-phospho-2-dehydro-3-deoxy-D-arabino-heptonate + phosphate [RHEA:14717]
Step 2 of 7: 3-dehydroquinate synthase (EC 4.2.3.4). Genes: aroB (SAMN02745129_3529, A0A1M5XHH0)
  7-phospho-2-dehydro-3-deoxy-D-arabino-heptonate = 3-dehydroquinate + phosphate [RHEA:21968]
Step 3 of 7: 3-dehydroquinate dehydratase (EC 4.2.1.10). Genes: aroQ (SAMN02745129_3408, A0A1M5XBL0)
  3-dehydroquinate = 3-dehydroshikimate + H2O [RHEA:21096]
Step 4 of 7: shikimate dehydrogenase (NADP(+)) (EC 1.1.1.25). Genes: aroE (SAMN02745129_0304, A0A1M5ZH13)
  shikimate + NADP(+) = 3-dehydroshikimate + NADPH + H(+) [RHEA:17737]
Step 5 of 7: shikimate kinase (EC 2.7.1.71). Genes: aroK (SAMN02745129_3530, A0A1M5XGF5)
  shikimate + ATP = 3-phosphoshikimate + ADP + H(+) [RHEA:13121]
Step 6 of 7: 3-phosphoshikimate 1-carboxyvinyltransferase (EC 2.5.1.19). Genes: aroA (SAMN02745129_0958, A0A1M5NBU9)
  3-phosphoshikimate + phosphoenolpyruvate = 5-O-(1-carboxyvinyl)-3-phosphoshikimate + phosphate [RHEA:21256]
Step 7 of 7: chorismate synthase (EC 4.2.3.5). Genes: aroC (SAMN02745129_3988, A0A1M5Y9M2)
  5-O-(1-carboxyvinyl)-3-phosphoshikimate = chorismate + phosphate [RHEA:21020]
